UDP-D-glucuronate, UDP-D-xylose and UDP-D-apiose biosynthesis in Manihot esculenta

Organism: Manihot esculenta. PlantSEED functional roles with their genes and reactions; genes were assigned by protein similarity to curated Arabidopsis enzymes.

UDP-glucose dehydrogenase (EC 1.1.1.22)
  genes: cassava4.1_006663m, cassava4.1_006657m, cassava4.1_006634m, cassava4.1_020987m
  H2O + 2 NAD + UDP-glucose <=> 2 NADH + 3 H+ + UDPglucuronate
UDP-glucuronate decarboxylase (EC 4.1.1.35)
  genes: cassava4.1_009358m, cassava4.1_009410m, cassava4.1_007645m, cassava4.1_010948m, cassava4.1_028367m, cassava4.1_010996m, cassava4.1_007600m, cassava4.1_007710m
  H+ + UDPglucuronate => CO2 + UDP-xylose
UDP-sugar pyrophosphorylase (EC 2.7.7.64)
  genes: cassava4.1_030904m, cassava4.1_006282m
  UTP + H+ + beta-L-Arabinose 1-phosphate <=> PPi + UDP-L-ARABINOSE
  PPi + UDPgalacturonate <=> UTP + H+ + D-Galacturonate 1-phosphate
  UTP + H+ + 1-Phospho-alpha-D-glucuronate <=> PPi + UDPglucuronate
UDP-D-apiose synthase (EC 4.1.1.-)
  genes: cassava4.1_009358m, cassava4.1_009410m
  H+ + UDPglucuronate <=> CO2 + UDP-apiose
Inositol oxygenase (EC 1.13.99.1)
  genes: cassava4.1_012370m, cassava4.1_012639m, cassava4.1_021740m
  O2 + L-Inositol => H2O + H+ + beta-D-Glucuronic acid
Glucuronokinase (EC 2.7.1.43)
  genes: cassava4.1_019181m, cassava4.1_017830m
  ATP + beta-D-Glucuronic acid <=> ADP + H+ + 1-Phospho-alpha-D-glucuronate

Class: Carbohydrates

MetaCyc pathways covered: UDP-α-D-xylose biosynthesis; UDP-α-D-glucuronate biosynthesis (from myo-inositol); UDP-D-apiose biosynthesis (from UDP-D-glucuronate)